Riboflavin biosynthesis in Saltatorellus ferox

Class: Cofactor biosynthesis. Proteins placed by automatic annotation (unreviewed entries).

Sub-pathway: 2-hydroxy-3-oxobutyl phosphate from D-ribulose 5-phosphate
Step 1 of 1: 3,4-dihydroxy-2-butanone-4-phosphate synthase (EC 4.1.99.12); GTP cyclohydrolase II (EC 3.5.4.25). Genes: ribBA (Poly30_05760, A0A518EM00)
  D-ribulose 5-phosphate = (2S)-2-hydroxy-3-oxobutyl phosphate + formate + H(+) [RHEA:18457]
  GTP + 4 H2O = 2,5-diamino-6-hydroxy-4-(5-phosphoribosylamino)-pyrimidine + formate + 2 phosphate + 3 H(+) [RHEA:23704]

Sub-pathway: 5-amino-6-(D-ribitylamino)uracil from GTP
Step 2 of 4: diaminohydroxyphosphoribosylaminopyrimidine deaminase (EC 3.5.4.26); 5-amino-6-(5-phosphoribosylamino)uracil reductase (EC 1.1.1.193). Genes: ribD_1 (Poly30_25260, A0A518ESE1)
  2,5-diamino-6-hydroxy-4-(5-phosphoribosylamino)-pyrimidine + H2O + H(+) = 5-amino-6-(5-phospho-D-ribosylamino)uracil + NH4(+) [RHEA:21868]
  5-amino-6-(5-phospho-D-ribitylamino)uracil + NADP(+) = 5-amino-6-(5-phospho-D-ribosylamino)uracil + NADPH + H(+) [RHEA:17845]

Sub-pathway: riboflavin from 2-hydroxy-3-oxobutyl phosphate and 5-amino-6-(D-ribitylamino)uracil
Step 1 of 2: 6,7-dimethyl-8-ribityllumazine synthase (EC 2.5.1.78). Genes: ribH (Poly30_19920, A0A518EQV9)
  (2S)-2-hydroxy-3-oxobutyl phosphate + 5-amino-6-(D-ribitylamino)uracil = 6,7-dimethyl-8-(1-D-ribityl)lumazine + phosphate + 2 H2O + H(+) [RHEA:26152]
